# Monobactam biosynthesis - Metallosphaera sedula DSM 5348
KEGG pathway mse00261
Organism: Metallosphaera sedula DSM 5348 (Prokaryotes > Archaea > Thermoproteota > Metallosphaera)
Genes are placed on KEGG's reference pathway by orthology. The organism may not use every step.
Class: Metabolism > Biosynthesis of other secondary metabolites

Monobactams are beta-lactam antibiotics containing a monocyclic beta-lactam nucleus, which is structurally different from penicillin and cephalosporin core structures with another fused ring. This diagram shows biosynthesis of nocardicin A, a naturally occurring monobactam, via the pentapeptide formed by condensation of L-4-hydroxyphenylglycine (L-pHPG), L-arginine and L-serine. Other naturally occurring monobactams are also shown but the biosynthetic pathway is not yet fully characterized. Sulfazecin and other 3-aminomonobactamic acid derivatives are derived from serine or threonine, and tabtoxinine-beta-lactam is a phytotoxin. Aztreonam, a synthetic monobactam originally isolated as SQ 26,180 from Chromobacterium violaceum, is the first clinically used monobactam.

Reactions:
- L-Aspartate => 4-Phospho-L-aspartate. ATP + L-Aspartate <=> ADP + 4-Phospho-L-aspartate (R00480, EC 2.7.2.4). Catalysed by aspartate kinase: Msed_1699.
- Sulfate => Adenylyl sulfate. ATP + Sulfate <=> Diphosphate + Adenylyl sulfate (R00529, EC 2.7.7.4). Catalysed by sulfate adenylyltransferase: cysN (Msed_0963).
- Pyruvate + L-Aspartate 4-semialdehyde => (2S,4S)-4-Hydroxy-2,3,4,5-tetrahydrodipicolinate. L-Aspartate 4-semialdehyde + Pyruvate <=> (2S,4S)-4-Hydroxy-2,3,4,5-tetrahydrodipicolinate + H2O (R10147, EC 4.3.3.7). Catalysed by 4-hydroxy-tetrahydrodipicolinate synthase: Msed_2063.

Other genes on the map:
- Msed_1700: aspartate semialdehyde dehydrogenase [K00133; EC 1.2.1.11]
